Organism: Melipona quadrifasciata. Proteins placed by automatic annotation (unreviewed entries).

Other members. Genes: WN51_12350 (A0A0M9A2G7), WN51_09534 (A0A0M9A6E1), WN51_06485 (A0A0M9A9P4)

Pathway: protein sumoylation (protein modification) in Melipona quadrifasciata.
